Organism: Gemmata massiliana. Proteins placed by automatic annotation (unreviewed entries).

Sub-pathway: UDP from UMP (UMPK route)
Step 1 of 1: UMP kinase (EC 2.7.4.22). Genes: pyrH (SOIL9_21400, A0A6P2D619)
  UMP + ATP = UDP + ADP [RHEA:24400]

Sub-pathway: CTP from UDP
Step 2 of 2: CTP synthase (glutamine hydrolyzing) (EC 6.3.4.2). Genes: pyrG (SOIL9_54050, A0A6P2CTM9)
  UTP + L-glutamine + ATP + H2O = CTP + L-glutamate + ADP + phosphate + 2 H(+) [RHEA:26426]
  L-glutamine + H2O = L-glutamate + NH4(+) [RHEA:15889]
  UTP + NH4(+) + ATP = CTP + ADP + phosphate + 2 H(+) [RHEA:16597]

Pathway: CTP biosynthesis via de novo pathway (pyrimidine metabolism) in Gemmata massiliana.
